One subsystem of Dekkera_bruxellensis (Yeast-Species-GEMs, originalModels), a genome-scale metabolic model of Brettanomyces bruxellensis: 9 reactions and 6 genes.

reaction | equation | compartment | EC | gene rule | PMID
acetyl-CoA carboxylase, reaction | acetyl-CoA + ATP + bicarbonate => ADP + H+ + malonyl-CoA + phosphate | cytoplasm | 6.3.4.14 | BPL1 [A0A3F2Y9Z9_DEKBR] and ACC1 [A0A3F2Y206_DEKBR] | -
biotin synthase | dethiobiotin + polysulphur <=> biotin + 2 H+ | cytoplasm | 2.8.1.6 | BIO2 [A0A3F2Y9A6_DEKBR] | -
biotin-[acetyl-CoA-carboxylase] ligase | ATP + biotin + H+ => biotinyl-5'-AMP + diphosphate | cytoplasm | 6.3.4.-, 6.3.4.10, 6.3.4.11, 6.3.4.15, 6.3.4.9 | BPL1 [A0A3F2Y9Z9_DEKBR] | -
B-ketoacyl-ACP synthase (acetoacetyl-ACP) | acetyl-ACP + carboxyacetyl-ACP + H+ => CO2 + ACP1 + acetoacetyl-ACP | mitochondrion | 2.3.1.41 | CEM1 [A0A3F2XXQ2_DEKBR] and ACP1 [A0A3F2XZI0_DEKBR] | -
3-oxoacyl-ACP reductase (3-hydroxybutanoyl-ACP) | H+ + NADPH + acetoacetyl-ACP => NADP(+) + 3-hydroxybutanoyl-ACP | mitochondrion | 1.1.1.100 | OAR1 [A0A3F2Y763_DEKBR] | -
B-ketoacyl-ACP synthase (3-oxo-hexanoyl-ACP) | carboxyacetyl-ACP + H+ + butanoyl-ACP => CO2 + ACP1 + 3-oxo-hexanoyl-ACP | mitochondrion | 2.3.1.41 | CEM1 [A0A3F2XXQ2_DEKBR] and ACP1 [A0A3F2XZI0_DEKBR] | -
3-oxoacyl-ACP reductase (3-hydroxyhexanoyl-ACP) | H+ + NADPH + 3-oxo-hexanoyl-ACP => NADP(+) + 3-hydroxyhexanoyl-ACP | mitochondrion | 1.1.1.100 | OAR1 [A0A3F2Y763_DEKBR] | -
B-ketoacyl-ACP synthase (3-oxo-octanoyl-ACP) | carboxyacetyl-ACP + H+ + hexanoyl-ACP => CO2 + ACP1 + 3-oxo-octanoyl-ACP | mitochondrion | 2.3.1.41 | CEM1 [A0A3F2XXQ2_DEKBR] and ACP1 [A0A3F2XZI0_DEKBR] | -
3-oxoacyl-ACP reductase (3-hydroxyoctanoyl-ACP) | H+ + NADPH + 3-oxo-octanoyl-ACP => NADP(+) + 3-hydroxyoctanoyl-ACP | mitochondrion | 1.1.1.100 | OAR1 [A0A3F2Y763_DEKBR] | -

Genes: BPL1, ACC1, BIO2, CEM1, ACP1, OAR1

Subsystem: Biotin metabolism